L-proline degradation into L-glutamate in Acidithiobacillus caldus SM-1

Class: Amino-acid degradation. Proteins placed by automatic annotation (unreviewed entries).

Sub-pathway: L-glutamate from L-proline
Step 2 of 2: L-glutamate gamma-semialdehyde dehydrogenase (EC 1.2.1.88); proline dehydrogenase (EC 1.5.5.2). Genes: Atc_0948 (F9ZLR2)
  L-glutamate 5-semialdehyde + NAD(+) + H2O = L-glutamate + NADH + 2 H(+) [RHEA:30235]
  L-proline + a quinone = (S)-1-pyrroline-5-carboxylate + a quinol + H(+) [RHEA:23784]
